MapMan bin: nucleotide metabolism > salvage > phosphoribosyltransferases > adenine phosphoribosyltransferase (APRT)
Species: Chlamydomonas reinhardtii
Database: MapMan bin assignment (MapMan 3, JGI v5.5)
Identifier: 23.3.1.1
Parent bin: nucleotide metabolism > salvage > phosphoribosyltransferases

Genes assigned to this bin (1):
- CHLRE_17g704850v5 (adenine phosphoribosyltransferase)
